Organism: Exophiala spinifera. Proteins placed by automatic annotation (unreviewed entries).

Sub-pathway: L-homocysteine from S-adenosyl-L-homocysteine
Step 1 of 1: adenosylhomocysteinase (EC 3.13.2.1). Genes: PV08_01465 (A0A0D1YZY9)
  S-adenosyl-L-homocysteine + H2O = L-homocysteine + adenosine [RHEA:21708]

Pathway: L-homocysteine biosynthesis (amino-acid biosynthesis) in Exophiala spinifera.
